Regulon: PH01000559G0630 targets
Species: Phyllostachys heterocycla
Database: PlantRegMap
Method: promoter scan with the factor's binding motif, no further support

Genes with the motif in their promoter (1515):
PH01000000G0240, PH01000000G0500, PH01000000G0960, PH01000000G5430, PH01000001G3120, PH01000002G0290, PH01000002G2470, PH01000002G3470, PH01000003G1900, PH01000003G2490, PH01000003G3570, PH01000004G1020, PH01000004G1840, PH01000004G2870, PH01000004G3260, PH01000005G0680, PH01000005G0880, PH01000005G1660, PH01000005G1830, PH01000006G2370, PH01000006G2400, PH01000006G3670, PH01000008G1030, PH01000008G2240, PH01000008G2470,
PH01000008G2700, PH01000009G0150, PH01000009G1900, PH01000010G0460, PH01000010G0740, PH01000010G2050, PH01000011G0270, PH01000011G2080, PH01000012G0150, PH01000012G0240, PH01000012G0830, PH01000012G1560, PH01000012G2000, PH01000013G0130, PH01000014G0610, PH01000014G1340, PH01000014G2300, PH01000015G1970, PH01000016G0530, PH01000016G1870, PH01000017G0030, PH01000017G1140, PH01000018G0760, PH01000018G0810, PH01000018G0970,
PH01000019G0150, PH01000019G0200, PH01000019G1600, PH01000019G1900, PH01000020G0500, PH01000020G2230, PH01000021G0300, PH01000021G0560, PH01000021G1440, PH01000022G1700, PH01000022G1820, PH01000024G1190, PH01000024G1280, PH01000024G1630, PH01000025G0260, PH01000025G0810, PH01000026G0030, PH01000026G0180, PH01000026G0870, PH01000026G1350, PH01000026G1700, PH01000026G1860, PH01000027G0830, PH01000027G1900, PH01000028G1160,
PH01000028G1170, PH01000028G1230, PH01000028G1450, PH01000031G0300, PH01000032G0820, PH01000032G1870, PH01000034G1480, PH01000035G1950, PH01000036G1820, PH01000037G2010, PH01000039G1670, PH01000040G0880, PH01000040G1390, PH01000041G0200, PH01000042G1430, PH01000042G2280, PH01000043G0870, PH01000044G0720, PH01000044G1200, PH01000044G1560, PH01000044G1760, PH01000045G0540, PH01000045G1100, PH01000046G0980, PH01000046G1870,
PH01000047G0130, PH01000047G1580, PH01000048G0400, PH01000048G0790, PH01000048G0920, PH01000048G1370, PH01000049G0050, PH01000049G0910, PH01000049G1070, PH01000049G2050, PH01000050G1490, PH01000051G0520, PH01000051G1650, PH01000053G1080, PH01000053G1530, PH01000053G2340, PH01000055G1540, PH01000055G1560, PH01000057G0060, PH01000057G0450, PH01000057G1260, PH01000058G0270, PH01000058G0780, PH01000058G1000, PH01000060G0730,
PH01000061G0800, PH01000062G0230, PH01000062G0590, PH01000063G0180, PH01000063G1970, PH01000065G0880, PH01000067G0320, PH01000067G0380, PH01000068G0720, PH01000068G0760, PH01000069G0630, PH01000069G1630, PH01000069G1800, PH01000070G0720, PH01000072G1020, PH01000074G1000, PH01000075G1700, PH01000076G1860, PH01000078G0200, PH01000078G0210, PH01000078G0680, PH01000078G1270, PH01000078G1380, PH01000079G0360, PH01000080G1300,
PH01000081G0220, PH01000081G0570, PH01000081G0810, PH01000081G0970, PH01000081G1170, PH01000081G1640, PH01000082G0020, PH01000083G0260, PH01000083G1160, PH01000083G1190, PH01000083G1370, PH01000083G1700, PH01000085G0430, PH01000086G0580, PH01000086G1530, PH01000086G1780, PH01000087G0220, PH01000087G0530, PH01000087G1370, PH01000091G0950, PH01000093G0730, PH01000094G0260, PH01000094G1490, PH01000095G0970, PH01000096G0240,
PH01000096G0850, PH01000096G0870, PH01000098G1010, PH01000098G1600, PH01000098G1840, PH01000098G1880, PH01000099G1070, PH01000100G1500, PH01000101G0070, PH01000101G1030, PH01000104G0620, PH01000104G0710, PH01000104G1330, PH01000106G1290, PH01000106G1510, PH01000110G0590, PH01000111G1390, PH01000111G1510, PH01000112G0960, PH01000113G0020, PH01000113G1310, PH01000114G0970, PH01000114G1020, PH01000114G1290, PH01000117G0610,
PH01000117G1060, PH01000118G0180, PH01000118G0230, PH01000120G1320, PH01000120G1730, PH01000121G0390, PH01000121G1090, PH01000122G1280, PH01000125G0440, PH01000125G0760, PH01000127G0420, PH01000127G1010, PH01000130G0720, PH01000130G1160, PH01000133G0880, PH01000133G1110, PH01000133G1190, PH01000135G0090, PH01000136G1320, PH01000138G1190, PH01000140G0540, PH01000140G0680, PH01000143G0390, PH01000144G0700, PH01000144G1380,
PH01000144G1400, PH01000144G1430, PH01000145G0500, PH01000145G1200, PH01000146G0460, PH01000147G0200, PH01000147G0600, PH01000147G1100, PH01000152G0970, PH01000153G0790, PH01000154G0800, PH01000154G0910, PH01000154G1020, PH01000155G0770, PH01000156G0830, PH01000157G0360, PH01000158G0440, PH01000158G0610, PH01000158G0630, PH01000159G0310, PH01000159G0670, PH01000160G0390, PH01000160G0790, PH01000161G0100, PH01000161G0740,
PH01000161G0800, PH01000162G1160, PH01000164G0220, PH01000165G0160, PH01000165G0660, PH01000165G0770, PH01000170G0230, PH01000170G0600, PH01000171G0040, PH01000171G0470, PH01000173G1070, PH01000174G0100, PH01000174G0150, PH01000174G0790, PH01000178G0170, PH01000180G0930, PH01000181G0680, PH01000182G0840, PH01000182G1270, PH01000183G0280, PH01000183G0330, PH01000183G0400, PH01000185G0120, PH01000185G0540, PH01000190G1130,
PH01000190G1360, PH01000191G0930, PH01000192G0010, PH01000192G0830, PH01000196G0550, PH01000197G0530, PH01000197G1080, PH01000197G1290, PH01000201G0980, PH01000207G0690, PH01000207G0700, PH01000207G0720, PH01000209G0020, PH01000209G0380, PH01000210G0180, PH01000210G1190, PH01000213G0590, PH01000215G0590, PH01000215G0710, PH01000215G0810, PH01000216G0690, PH01000216G0810, PH01000217G0880, PH01000218G1110, PH01000219G0530,
PH01000220G0050, PH01000222G1310, PH01000224G0260, PH01000225G0190, PH01000225G0700, PH01000227G0340, PH01000227G0640, PH01000227G0690, PH01000227G1420, PH01000231G0750, PH01000232G0130, PH01000233G1040, PH01000234G0390, PH01000234G1210, PH01000235G0100, PH01000235G0770, PH01000236G0050, PH01000236G0970, PH01000237G0810, PH01000238G0750, PH01000239G1240, PH01000240G0370, PH01000241G0450, PH01000242G0150, PH01000242G0770,
PH01000243G0480, PH01000243G0760, PH01000246G0470, PH01000246G0580, PH01000247G0910, PH01000248G0210, PH01000251G0200, PH01000253G0550, PH01000254G0150, PH01000254G0720, PH01000255G0420, PH01000255G0800, PH01000255G1150, PH01000257G0470, PH01000259G0350, PH01000259G0530, PH01000259G0680, PH01000261G0750, PH01000266G0920, PH01000266G1030, PH01000266G1060, PH01000267G1220, PH01000268G0540, PH01000269G0650, PH01000271G0300,
PH01000271G0310, PH01000272G0790, PH01000273G0960, PH01000280G1190, PH01000280G1220, PH01000284G0670, PH01000285G0760, PH01000286G0030, PH01000286G0880, PH01000286G1030, PH01000287G0950, PH01000288G0820, PH01000288G0990, PH01000289G0120, PH01000290G0020, PH01000290G0360, PH01000290G0450, PH01000290G1110, PH01000293G0050, PH01000294G0480, PH01000294G0750, PH01000298G0330, PH01000299G0600, PH01000300G0810, PH01000302G0750,
PH01000302G0760, PH01000303G0220, PH01000303G0960, PH01000303G1150, PH01000305G0300, PH01000305G0550, PH01000306G0760, PH01000307G1030, PH01000309G0170, PH01000309G0180, PH01000310G0870, PH01000311G0590, PH01000312G1120, PH01000313G0880, PH01000313G1050, PH01000314G0220, PH01000315G0560, PH01000316G0160, PH01000317G0080, PH01000324G0670, PH01000325G0810, PH01000325G0830, PH01000326G0320, PH01000327G0400, PH01000328G0890,
PH01000328G0920, PH01000329G0030, PH01000330G0270, PH01000331G1170, PH01000332G0150, PH01000332G0320, PH01000332G0530, PH01000332G1220, PH01000333G0630, PH01000335G0470, PH01000336G0640, PH01000337G0560, PH01000339G0640, PH01000339G0810, PH01000340G1150, PH01000341G0610, PH01000341G0880, PH01000343G0880, PH01000346G0510, PH01000346G0930, PH01000347G1060, PH01000348G0840, PH01000349G0370, PH01000349G0920, PH01000352G0150,
PH01000353G0670, PH01000353G1140, PH01000356G0310, PH01000356G0620, PH01000356G1090, PH01000357G0190, PH01000357G0710, PH01000360G0640, PH01000362G1120, PH01000363G0160, PH01000363G0220, PH01000364G0490, PH01000364G1140, PH01000365G0570, PH01000365G0590, PH01000365G0830, PH01000368G0660, PH01000370G0460, PH01000371G0700, PH01000371G0710, PH01000371G1040, PH01000376G0170, PH01000377G0380, PH01000379G0990, PH01000380G0250,
PH01000381G0910, PH01000383G0480, PH01000384G0600, PH01000386G0260, PH01000389G0640, PH01000391G0160, PH01000391G0470, PH01000395G0130, PH01000397G0370, PH01000397G0940, PH01000401G0110, PH01000401G0650, PH01000401G0680, PH01000402G0210, PH01000413G0940, PH01000414G0120, PH01000415G0010, PH01000417G0840, PH01000417G1000, PH01000417G1050, PH01000418G0710, PH01000422G0320, PH01000423G0270, PH01000423G0430, PH01000424G0150,
PH01000424G0360, PH01000425G0420, PH01000428G0740, PH01000429G0230, PH01000430G0600, PH01000433G0680, PH01000436G0710, PH01000437G0910, PH01000439G0650, PH01000448G0740, PH01000454G0080, PH01000455G0230, PH01000456G0340, PH01000458G0130, PH01000458G0270, PH01000458G0420, PH01000458G0690, PH01000460G0120, PH01000460G0610, PH01000461G0090, PH01000463G0810, PH01000463G0920, PH01000464G0270, PH01000468G0710, PH01000469G0440,
PH01000471G0140, PH01000475G0100, PH01000478G0720, PH01000478G1050, PH01000484G0010, PH01000484G0650, PH01000486G0650, PH01000487G0320, PH01000489G0260, PH01000490G1060, PH01000491G0040, PH01000491G0110, PH01000491G0460, PH01000499G0210, PH01000501G0660, PH01000502G0110, PH01000502G0320, PH01000502G0390, PH01000503G0980, PH01000505G0670, PH01000519G0080, PH01000520G0140, PH01000520G0450, PH01000520G0560, PH01000526G0790,
PH01000528G0510, PH01000530G0190, PH01000530G0690, PH01000531G0070, PH01000531G0900, PH01000533G0580, PH01000533G0850, PH01000534G0370, PH01000534G0530, PH01000535G0670, PH01000536G0060, PH01000542G0140, PH01000543G0180, PH01000548G0300, PH01000548G0650, PH01000549G0590, PH01000551G0810, PH01000552G0430, PH01000552G0650, PH01000553G0230, PH01000556G0440, PH01000561G0010, PH01000561G0620, PH01000562G0230, PH01000562G0770,
PH01000565G0150, PH01000569G0160, PH01000570G0290, PH01000570G0480, PH01000571G0460, PH01000572G0530, PH01000572G0830, PH01000576G0330, PH01000576G0710, PH01000579G0510, PH01000580G0830, PH01000581G0530, PH01000583G0620, PH01000585G0730, PH01000595G0510, PH01000595G0520, PH01000596G0130, PH01000598G0540, PH01000599G0590, PH01000604G0230, PH01000604G0660, PH01000604G0880, PH01000606G0060, PH01000606G0560, PH01000606G0870,
PH01000608G0540, PH01000616G0290, PH01000617G0160, PH01000618G0420, PH01000619G0900, PH01000620G0190, PH01000620G0200, PH01000620G0210, PH01000620G0350, PH01000622G0630, PH01000623G0180, PH01000623G0700, PH01000625G0050, PH01000625G0660, PH01000627G0650, PH01000632G0250, PH01000632G0280, PH01000633G0070, PH01000636G0080, PH01000636G0290, PH01000641G0630, PH01000644G0540, PH01000645G0150, PH01000646G0640, PH01000648G0220,
PH01000648G0310, PH01000649G0100, PH01000650G0660, PH01000653G0090, PH01000653G0420, PH01000654G0080, PH01000655G0140, PH01000657G0370, PH01000662G0460, PH01000663G0570, PH01000665G0870, PH01000666G0660, PH01000666G0700, PH01000666G0920, PH01000667G0240, PH01000670G0130, PH01000674G0550, PH01000674G0650, PH01000679G0010, PH01000679G0160, PH01000679G0200, PH01000679G0210, PH01000680G0730, PH01000681G0300, PH01000681G0330,
PH01000689G0700, PH01000697G0530, PH01000699G0280, PH01000702G0290, PH01000703G0630, PH01000704G0310, PH01000705G0540, PH01000707G0390, PH01000708G0150, PH01000708G0760, PH01000710G0110, PH01000710G0370, PH01000710G0710, PH01000714G0630, PH01000716G0020, PH01000716G0080, PH01000716G0130, PH01000718G0330, PH01000721G0150, PH01000724G0040, PH01000726G0350, PH01000727G0010, PH01000728G0150, PH01000728G0320, PH01000729G0350,
PH01000730G0170, PH01000732G0580, PH01000732G0650, PH01000733G0110, PH01000733G0140, PH01000734G0620, PH01000737G0540, PH01000743G0660, PH01000747G0440, PH01000747G0500, PH01000748G0300, PH01000751G0410, PH01000751G0750, PH01000753G0230, PH01000753G0680, PH01000754G0710, PH01000757G0280, PH01000757G0430, PH01000764G0290, PH01000765G0700, PH01000765G0720, PH01000768G0680, PH01000770G0480, PH01000775G0560, PH01000778G0010,
PH01000779G0210, PH01000779G0290, PH01000779G0540, PH01000781G0620, PH01000788G0270, PH01000788G0590, PH01000789G0150, PH01000791G0600, PH01000796G0390, PH01000803G0130, PH01000804G0320, PH01000807G0350, PH01000809G0200, PH01000810G0630, PH01000810G0780, PH01000811G0300, PH01000811G0450, PH01000816G0650, PH01000817G0470, PH01000817G0500, PH01000818G0140, PH01000818G0220, PH01000822G0110, PH01000823G0570, PH01000823G0810,
PH01000825G0330, PH01000832G0430, PH01000841G0660, PH01000844G0440, PH01000846G0470, PH01000846G0640, PH01000848G0240, PH01000852G0030, PH01000852G0280, PH01000853G0250, PH01000856G0550, PH01000857G0500, PH01000860G0470, PH01000860G0480, PH01000860G0570, PH01000866G0120, PH01000867G0210, PH01000868G0480, PH01000868G0500, PH01000870G0220, PH01000875G0300, PH01000877G0280, PH01000884G0270, PH01000885G0190, PH01000892G0250,
PH01000894G0140, PH01000897G0020, PH01000898G0240, PH01000900G0580, PH01000905G0290, PH01000905G0570, PH01000906G0060, PH01000910G0650, PH01000910G0680, PH01000915G0450, PH01000916G0360, PH01000916G0410, PH01000917G0270, PH01000918G0050, PH01000918G0060, PH01000918G0710, PH01000925G0530, PH01000933G0250, PH01000938G0330, PH01000940G0480, PH01000941G0590, PH01000942G0280, PH01000943G0250, PH01000943G0260, PH01000944G0100,
PH01000945G0280, PH01000945G0570, PH01000946G0020, PH01000946G0220, PH01000949G0220, PH01000949G0510, PH01000949G0540, PH01000953G0090, PH01000957G0060, PH01000960G0430, PH01000960G0480, PH01000966G0270, PH01000968G0050, PH01000970G0100, PH01000973G0500, PH01000974G0440, PH01000977G0140, PH01000982G0590, PH01000991G0410, PH01000991G0440, PH01000992G0190, PH01000994G0360, PH01000994G0510, PH01000996G0080, PH01000996G0330,
PH01000999G0480, PH01001004G0040, PH01001006G0260, PH01001006G0470, PH01001007G0480, PH01001009G0700, PH01001011G0070, PH01001016G0490, PH01001018G0390, PH01001019G0530, PH01001020G0340, PH01001031G0350, PH01001033G0070, PH01001035G0360, PH01001037G0390, PH01001038G0480, PH01001042G0370, PH01001042G0380, PH01001047G0100, PH01001050G0360, PH01001054G0640, PH01001055G0540, PH01001056G0300, PH01001056G0530, PH01001058G0510,
PH01001060G0220, PH01001060G0310, PH01001064G0640, PH01001065G0270, PH01001074G0010, PH01001076G0530, PH01001080G0230, PH01001083G0430, PH01001088G0490, PH01001088G0510, PH01001092G0040, PH01001097G0330, PH01001098G0440, PH01001103G0240, PH01001108G0520, PH01001109G0630, PH01001115G0280, PH01001116G0330, PH01001120G0290, PH01001123G0500, PH01001129G0060, PH01001131G0150, PH01001135G0160, PH01001135G0280, PH01001139G0250,
PH01001141G0250, PH01001142G0170, PH01001146G0220, PH01001148G0600, PH01001152G0430, PH01001159G0070, PH01001162G0250, PH01001169G0670, PH01001170G0330, PH01001171G0230, PH01001173G0360, PH01001174G0220, PH01001177G0600, PH01001178G0310, PH01001181G0320, PH01001186G0080, PH01001186G0310, PH01001191G0150, PH01001191G0420, PH01001191G0550, PH01001201G0580, PH01001206G0420, PH01001208G0150, PH01001208G0400, PH01001212G0190,
PH01001212G0240, PH01001214G0450, PH01001214G0460, PH01001218G0130, PH01001224G0340, PH01001228G0180, PH01001231G0470, PH01001231G0510, PH01001232G0160, PH01001232G0250, PH01001235G0120, PH01001235G0140, PH01001239G0230, PH01001239G0400, PH01001239G0420, PH01001239G0580, PH01001239G0640, PH01001240G0390, PH01001260G0170, PH01001261G0140, PH01001261G0560, PH01001262G0080, PH01001262G0410, PH01001263G0090, PH01001269G0430,
PH01001270G0140, PH01001292G0350, PH01001294G0220, PH01001296G0500, PH01001308G0070, PH01001317G0220, PH01001321G0350, PH01001326G0320, PH01001326G0330, PH01001327G0090, PH01001327G0480, PH01001328G0600, PH01001333G0360, PH01001343G0230, PH01001343G0300, PH01001343G0490, PH01001346G0370, PH01001351G0420, PH01001354G0290, PH01001365G0540, PH01001366G0030, PH01001367G0130, PH01001371G0430, PH01001375G0470, PH01001376G0250,
PH01001377G0120, PH01001377G0330, PH01001379G0280, PH01001382G0040, PH01001385G0280, PH01001385G0290, PH01001385G0460, PH01001391G0440, PH01001392G0200, PH01001398G0360, PH01001400G0130, PH01001407G0470, PH01001410G0220, PH01001415G0110, PH01001416G0400, PH01001425G0460, PH01001437G0160, PH01001437G0370, PH01001438G0420, PH01001446G0440, PH01001450G0470, PH01001451G0180, PH01001459G0310, PH01001463G0180, PH01001466G0120,
PH01001469G0330, PH01001488G0320, PH01001490G0300, PH01001491G0060, PH01001493G0160, PH01001496G0450, PH01001496G0470, PH01001497G0240, PH01001502G0010, PH01001506G0150, PH01001510G0340, PH01001513G0020, PH01001514G0070, PH01001515G0120, PH01001519G0150, PH01001522G0110, PH01001525G0180, PH01001525G0290, PH01001528G0230, PH01001537G0050, PH01001537G0400, PH01001543G0150, PH01001543G0160, PH01001544G0270, PH01001549G0090,
PH01001556G0050, PH01001557G0320, PH01001558G0210, PH01001559G0180, PH01001561G0420, PH01001571G0220, PH01001573G0480, PH01001577G0230, PH01001584G0340, PH01001592G0110, PH01001596G0130, PH01001601G0380, PH01001601G0390, PH01001603G0100, PH01001603G0360, PH01001603G0400, PH01001605G0150, PH01001608G0180, PH01001608G0220, PH01001615G0240, PH01001619G0070, PH01001620G0250, PH01001622G0070, PH01001626G0490, PH01001631G0530,
PH01001636G0190, PH01001637G0210, PH01001650G0180, PH01001650G0330, PH01001650G0340, PH01001653G0200, PH01001655G0220, PH01001656G0300, PH01001663G0170, PH01001675G0090, PH01001676G0170, PH01001678G0350, PH01001681G0050, PH01001688G0180, PH01001688G0310, PH01001688G0440, PH01001705G0320, PH01001710G0310, PH01001713G0090, PH01001713G0140, PH01001715G0080, PH01001721G0190, PH01001726G0080, PH01001727G0210, PH01001729G0300,
PH01001735G0230, PH01001736G0240, PH01001737G0120, PH01001757G0260, PH01001757G0270, PH01001759G0150, PH01001763G0090, PH01001763G0380, PH01001765G0140, PH01001766G0030, PH01001766G0150, PH01001770G0010, PH01001773G0040, PH01001773G0140, PH01001775G0220, PH01001777G0110, PH01001779G0350, PH01001784G0070, PH01001785G0100, PH01001789G0300, PH01001792G0100, PH01001795G0410, PH01001796G0260, PH01001798G0090, PH01001799G0020,
PH01001805G0440, PH01001807G0330, PH01001809G0330, PH01001810G0230, PH01001810G0360, PH01001811G0140, PH01001817G0130, PH01001821G0090, PH01001827G0140, PH01001832G0130, PH01001845G0410, PH01001857G0160, PH01001866G0480, PH01001872G0090, PH01001876G0270, PH01001877G0390, PH01001881G0070, PH01001881G0190, PH01001881G0320, PH01001885G0110, PH01001894G0150, PH01001895G0140, PH01001896G0200, PH01001902G0010, PH01001903G0020,
PH01001907G0090, PH01001912G0140, PH01001913G0150, PH01001917G0180, PH01001918G0350, PH01001927G0010, PH01001928G0180, PH01001943G0290, PH01001947G0140, PH01001947G0150, PH01001947G0390, PH01001948G0190, PH01001955G0240, PH01001957G0020, PH01001963G0360, PH01001972G0360, PH01001974G0340, PH01001975G0240, PH01001975G0390, PH01001983G0100, PH01001984G0110, PH01001990G0360, PH01001998G0220, PH01002000G0220, PH01002002G0220,
PH01002002G0380, PH01002003G0270, PH01002007G0190, PH01002010G0100, PH01002010G0200, PH01002010G0210, PH01002012G0310, PH01002033G0310, PH01002035G0320, PH01002036G0210, PH01002038G0240, PH01002041G0130, PH01002049G0230, PH01002050G0070, PH01002053G0300, PH01002055G0300, PH01002058G0060, PH01002058G0290, PH01002058G0310, PH01002064G0150, PH01002069G0120, PH01002070G0120, PH01002078G0080, PH01002082G0040, PH01002091G0300,
PH01002092G0410, PH01002099G0080, PH01002107G0110, PH01002115G0150, PH01002119G0300, PH01002122G0040, PH01002124G0160, PH01002126G0150, PH01002127G0330, PH01002139G0140, PH01002139G0190, PH01002143G0220, PH01002148G0030, PH01002159G0270, PH01002166G0290, PH01002167G0230, PH01002168G0040, PH01002172G0180, PH01002178G0200, PH01002187G0150, PH01002192G0250, PH01002197G0120, PH01002199G0150, PH01002203G0080, PH01002203G0230,
PH01002204G0020, PH01002204G0220, PH01002237G0170, PH01002240G0030, PH01002246G0310, PH01002257G0180, PH01002259G0120, PH01002268G0190, PH01002269G0090, PH01002270G0240, PH01002273G0270, PH01002276G0160, PH01002278G0200, PH01002280G0320, PH01002285G0270, PH01002291G0060, PH01002294G0240, PH01002295G0240, PH01002298G0160, PH01002305G0210, PH01002314G0160, PH01002317G0050, PH01002326G0350, PH01002335G0210, PH01002335G0290,
PH01002350G0160, PH01002353G0020, PH01002362G0250, PH01002363G0020, PH01002364G0110, PH01002364G0120, PH01002367G0010, PH01002367G0060, PH01002382G0040, PH01002388G0360, PH01002393G0120, PH01002393G0130, PH01002396G0010, PH01002396G0040, PH01002400G0020, PH01002426G0230, PH01002461G0290, PH01002461G0300, PH01002481G0310, PH01002491G0180, PH01002492G0180, PH01002498G0040, PH01002512G0020, PH01002517G0190, PH01002523G0030,
PH01002537G0110, PH01002540G0170, PH01002540G0180, PH01002558G0060, PH01002561G0100, PH01002570G0180, PH01002571G0130, PH01002582G0030, PH01002586G0160, PH01002603G0200, PH01002605G0280, PH01002609G0030, PH01002618G0040, PH01002626G0140, PH01002626G0310, PH01002627G0250, PH01002633G0080, PH01002634G0330, PH01002647G0160, PH01002656G0030, PH01002657G0040, PH01002666G0270, PH01002684G0020, PH01002684G0050, PH01002688G0180,
PH01002709G0230, PH01002723G0020, PH01002726G0060, PH01002727G0070, PH01002739G0330, PH01002745G0300, PH01002755G0160, PH01002755G0220, PH01002767G0210, PH01002773G0210, PH01002783G0120, PH01002795G0230, PH01002799G0130, PH01002819G0060, PH01002820G0150, PH01002825G0140, PH01002828G0160, PH01002840G0120, PH01002849G0250, PH01002850G0010, PH01002855G0130, PH01002856G0130, PH01002856G0160, PH01002870G0150, PH01002908G0060,
PH01002909G0090, PH01002925G0110, PH01002931G0060, PH01002938G0080, PH01002954G0020, PH01002955G0050, PH01002959G0130, PH01002971G0120, PH01002975G0150, PH01002980G0130, PH01002989G0070, PH01002998G0230, PH01003021G0130, PH01003023G0160, PH01003024G0050, PH01003059G0230, PH01003060G0200, PH01003062G0140, PH01003064G0210, PH01003092G0290, PH01003109G0070, PH01003125G0200, PH01003130G0150, PH01003136G0020, PH01003142G0020,
PH01003147G0040, PH01003152G0320, PH01003158G0120, PH01003162G0150, PH01003163G0170, PH01003187G0090, PH01003190G0010, PH01003201G0020, PH01003205G0140, PH01003207G0210, PH01003231G0190, PH01003231G0200, PH01003234G0160, PH01003247G0010, PH01003247G0020, PH01003283G0240, PH01003284G0150, PH01003310G0120, PH01003328G0010, PH01003334G0180, PH01003344G0050, PH01003348G0170, PH01003350G0020, PH01003357G0100, PH01003357G0120,
PH01003368G0060, PH01003375G0030, PH01003394G0070, PH01003394G0190, PH01003422G0020, PH01003422G0180, PH01003429G0140, PH01003445G0150, PH01003451G0050, PH01003454G0110, PH01003460G0070, PH01003490G0030, PH01003504G0190, PH01003505G0080, PH01003524G0050, PH01003525G0130, PH01003530G0160, PH01003531G0140, PH01003535G0170, PH01003535G0210, PH01003543G0110, PH01003571G0170, PH01003574G0050, PH01003580G0020, PH01003580G0100,
PH01003596G0040, PH01003609G0110, PH01003619G0110, PH01003623G0100, PH01003629G0020, PH01003645G0140, PH01003662G0200, PH01003676G0030, PH01003692G0010, PH01003704G0210, PH01003704G0250, PH01003715G0100, PH01003734G0050, PH01003742G0040, PH01003751G0100, PH01003761G0190, PH01003810G0080, PH01003820G0150, PH01003828G0130, PH01003832G0110, PH01003840G0160, PH01003849G0120, PH01003852G0090, PH01003894G0070, PH01003895G0020,
PH01003915G0040, PH01003929G0060, PH01003949G0150, PH01003980G0100, PH01004002G0020, PH01004012G0050, PH01004024G0040, PH01004032G0030, PH01004045G0170, PH01004047G0070, PH01004063G0060, PH01004066G0100, PH01004078G0110, PH01004090G0100, PH01004094G0100, PH01004120G0030, PH01004134G0090, PH01004134G0130, PH01004212G0010, PH01004247G0060, PH01004253G0020, PH01004270G0030, PH01004280G0050, PH01004286G0070, PH01004295G0090,
PH01004307G0060, PH01004328G0130, PH01004335G0060, PH01004353G0020, PH01004360G0140, PH01004370G0070, PH01004389G0090, PH01004390G0120, PH01004397G0010, PH01004403G0020, PH01004434G0040, PH01004441G0080, PH01004446G0100, PH01004481G0100, PH01004595G0120, PH01004601G0010, PH01004621G0030, PH01004627G0080, PH01004640G0030, PH01004709G0060, PH01004759G0150, PH01004761G0040, PH01004804G0020, PH01004823G0140, PH01004857G0110,
PH01004865G0070, PH01004895G0050, PH01005053G0070, PH01005112G0010, PH01005130G0050, PH01005199G0080, PH01005227G0050, PH01005233G0120, PH01005239G0070, PH01005298G0040, PH01005309G0090, PH01005377G0020, PH01005391G0020, PH01005398G0010, PH01005433G0070, PH01005469G0070, PH01005522G0100, PH01005544G0060, PH01005567G0040, PH01005670G0060, PH01005771G0040, PH01005811G0080, PH01005876G0050, PH01005876G0060, PH01005914G0060,
PH01005933G0010, PH01005993G0010, PH01006014G0050, PH01006027G0040, PH01006176G0040, PH01006257G0010, PH01006328G0050, PH01006330G0060, PH01006350G0060, PH01006486G0060, PH01006511G0040, PH01006528G0020, PH01006595G0030, PH01006598G0020, PH01006702G0080, PH01006796G0010, PH01007181G0050, PH01007181G0060, PH01007191G0040, PH01007972G0020, PH01008005G0010, PH01008016G0010, PH01008333G0020, PH01008379G0010, PH01008425G0010,
PH01008425G0020, PH01009045G0010, PH01010433G0020, PH01010554G0010, PH01011016G0010, PH01011305G0010, PH01012908G0010, PH01013008G0010, PH01014988G0010, PH01017256G0010, PH01022811G0010, PH01023678G0010, PH01024445G0010, PH01027137G0010, PH01027760G0010, PH01031653G0010, PH01031999G0010, PH01035592G0010, PH01038273G0010, PH01044621G0010, PH01046747G0010, PH01047573G0010, PH01047850G0010, PH01049243G0010, PH01065639G0010,
PH01073698G0010, PH01075115G0010, PH01075329G0010, PH01076749G0010, PH01077386G0010, PH01078855G0010, PH01079158G0010, PH01082816G0010, PH01083427G0010, PH01084482G0010, PH01086596G0010, PH01087490G0010, PH01087750G0010, PH01088680G0010, PH01089721G0010, PH01095084G0010, PH01104322G0010, PH01107020G0010, PH01125242G0010, PH01128678G0010, PH01132769G0010, PH01134581G0010, PH01142227G0010, PH01150981G0010, PH01157297G0010,
PH01157543G0010, PH01157768G0010, PH01159023G0010, PH01159120G0010, PH01159173G0010, PH01161537G0010, PH01162164G0010, PH01164434G0010, PH01164863G0010, PH01165045G0010, PH01168667G0010, PH01169704G0010, PH01172955G0010, PH01173523G0010, PH01174443G0010, PH01175610G0010, PH01178334G0010, PH01180128G0010, PH01180262G0010, PH01186617G0010, PH01198176G0010, PH01202195G0010, PH01203102G0010, PH01210328G0010, PH01213953G0010,
PH01216882G0010, PH01229360G0010, PH01248306G0010, PH01249411G0010, PH01250825G0010, PH01252161G0010, PH01252287G0010, PH01257269G0010, PH01260002G0010, PH01262588G0010, PH01263067G0010, PH01265208G0010, PH01266103G0010, PH01276401G0010, PH01277904G0010
